Vitamin digestion and absorption - Rissa tridactyla (black-legged kittiwake)
KEGG pathway rtd04977
Organism: Rissa tridactyla (black-legged kittiwake) (Eukaryotes > Animals > Birds > other Neoaves)
The steps and any description are KEGG's general ones. This genome's genes are matched to them by orthology.
Class: Organismal Systems > Digestive system

## Interactions and regulation (reference wiring, genes placed by orthology)
- CUBN binds AMN.
- Cyanocobalamin/Methylcobalamin/Cobamide coenzyme binds the complex of CBLIF + CUBN.
- CBLIF binds Cyanocobalamin/Methylcobalamin/Cobamide coenzyme.
- CBLIF dissociates from Cyanocobalamin/Methylcobalamin/Cobamide coenzyme.
- Cyanocobalamin/Methylcobalamin/Cobamide coenzyme binds MMACHC.
- TCN2 binds Cyanocobalamin/Methylcobalamin/Cobamide coenzyme.
- Retinol binds RBP2.

## Genes
- LRAT (128910162): lecithin retinol acyltransferase [K00678; EC 2.3.1.135]
- BTD (128905284): biotinidase [K01435; EC 3.5.1.12]
- 128913340: multidrug resistance-associated protein 1 isoform X1 [K05665; EC 7.6.2.3]
- ABCD4 (128909083): lysosomal cobalamin transporter ABCD4 isoform X1 [K05678; EC 7.6.2.8]
- APOA1 (128918708): apolipoprotein A-I [K08757]
- APOA4 (128918542): apolipoprotein A-IV [K08760]
- SCARB1 (128917169): scavenger receptor class B member 1 [K13885]
- 128911170: inactive pancreatic lipase-related protein 1-like [K14073; EC 3.1.1.3]
- SLC5A6 (128907706): solute carrier family 5 (sodium-dependent multivitamin transporter), member 6 [K14386]
- APOB (128907195): apolipoprotein B-100 isoform X1 [K14462]
- 128904104: putative N-acetylated-alpha-linked acidic dipeptidase isoform X1 [K14592; EC 3.4.17.21]
- SLC19A1 (128912714): solute carrier family 19 (folate transporter), member 1 [K14609]
- 128911308: thiamine transporter 2-like [K14610]
- SLC19A2 (128914572): thiamine transporter 1 [K14610]
- 128908534: solute carrier family 23 (nucleobase transporter), member 1 [K14611]
- SLC23A1 (128916098): solute carrier family 23 (nucleobase transporter), member 1 [K14611]
- SLC46A1 (128912507): MFS transporter, PCFT/HCP family, solute carrier family 46 (folate transporter), member 1 [K14613]
- CBLIF (128909603): gastric intrinsic factor [K14615]
- CUBN (128905880): cubilin isoform X1 [K14616]
- LMBRD1 (128906579): LMBR1 domain-containing protein 1 [K14617]
- MMACHC (128913365): cyanocobalamin reductase / alkylcobalamin dealkylase isoform X1 [K14618; EC 1.16.1.6, 2.5.1.151]
- TCN2 (128917112): transcobalamin-2 [K14619]
- SLC52A3 (128916811): riboflavin transporter 2 [K14620]
- PLB1 (128907049): phospholipase B1, membrane-associated [K14621; EC 3.1.1.4, 3.1.1.5]
- RBP2 (128911649): retinol binding protein 2 [K14622]
- AMN (128909014): protein amnionless [K18259]
